Siroheme biosynthesis in Erwinia psidii

Class: Porphyrin-containing compound metabolism. Proteins placed by automatic annotation (unreviewed entries).

Sub-pathway: precorrin-2 from uroporphyrinogen III
Step 1 of 1: uroporphyrinogen-III C-methyltransferase (EC 2.1.1.107); precorrin-2 dehydrogenase (EC 1.3.1.76); sirohydrochlorin ferrochelatase (EC 4.99.1.4). Genes: cobA (EB241_02355, A0A3N6UW35)
  uroporphyrinogen III + 2 S-adenosyl-L-methionine = precorrin-2 + 2 S-adenosyl-L-homocysteine + H(+) [RHEA:32459]
  precorrin-2 + NAD(+) = sirohydrochlorin + NADH + 2 H(+) [RHEA:15613]
  siroheme + 2 H(+) = sirohydrochlorin + Fe(2+) [RHEA:24360]
